Protein homeostasis > protein quality control > cytosolic  Hsp70 chaperone system
Petunia axillaris, MapMan bin assignment (PLAZA 5.0)

Identifier: 19.1.5
Parent bin: Protein homeostasis > protein quality control
Child terms with annotated genes: Protein homeostasis > protein quality control > cytosolic  Hsp70 chaperone system > chaperone (Hsp70) (8); Protein homeostasis > protein quality control > cytosolic  Hsp70 chaperone system > co-chaperone (Hsp40) (11); Protein homeostasis > protein quality control > cytosolic  Hsp70 chaperone system > nucleotide exchange factor (FES1) (1); Protein homeostasis > protein quality control > cytosolic  Hsp70 chaperone system > nucleotide exchange factor (BAG) (5)

Protein homeostasis > protein quality control > cytosolic  Hsp70 chaperone system > chaperone (Hsp70) (8):
Peaxi162Scf00406g00042 Peaxi162Scf00760g00015 Peaxi162Scf00407g00416 Peaxi162Scf00092g00123 Peaxi162Scf00679g00032 Peaxi162Scf00056g00045 Peaxi162Scf00165g01810 Peaxi162Scf00406g00057

Protein homeostasis > protein quality control > cytosolic  Hsp70 chaperone system > co-chaperone (Hsp40) (11):
Peaxi162Scf00016g00430 Peaxi162Scf00064g01527 Peaxi162Scf00066g01630 Peaxi162Scf00105g01427 Peaxi162Scf00135g00138 Peaxi162Scf00141g01220 Peaxi162Scf00377g00920 Peaxi162Scf00689g00557 Peaxi162Scf00845g00119 Peaxi162Scf00926g00007 Peaxi162Scf01052g00213

Protein homeostasis > protein quality control > cytosolic  Hsp70 chaperone system > nucleotide exchange factor (FES1) (1):
Peaxi162Scf00527g00735

Protein homeostasis > protein quality control > cytosolic  Hsp70 chaperone system > nucleotide exchange factor (BAG) (5):
Peaxi162Scf00915g00027, Peaxi162Scf00009g01415, Peaxi162Scf00714g00619, Peaxi162Scf00040g00620, Peaxi162Scf00045g02321
